# Amino acid metabolism > degradation > methionine > methionine gamma-lyase

Organism: Chlamydomonas reinhardtii
Source: MapMan bin assignment (PLAZA 5.0)

Genes assigned to this bin (1):
- CHLRE_10g426152v5 (uncharacterized protein)

Identifier: 4.2.9.1
Parent bin: Amino acid metabolism > degradation > methionine
